DUMP biosynthesis in Malikia spinosa

Class: Pyrimidine metabolism. Proteins placed by automatic annotation (unreviewed entries).

Sub-pathway: dUMP from dCTP (dUTP route)
Step 1 of 2: dCTP deaminase (EC 3.5.4.13). Genes: dcd (C6P61_03480, A0A2S9KHN2)
  dCTP + H2O + H(+) = dUTP + NH4(+) [RHEA:22680]
Step 2 of 2: dUTP diphosphatase (EC 3.6.1.23). Genes: dut (C6P61_08475, A0A2S9KEX6)
  dUTP + H2O = dUMP + diphosphate + H(+) [RHEA:10248]
